Organism: Agromyces tardus. Proteins placed by automatic annotation (unreviewed entries).

Sub-pathway: protein N(6)-(lipoyl)lysine from octanoyl-[acyl-carrier-protein]
Step 1 of 2: lipoyl(octanoyl) transferase (EC 2.3.1.181). Genes: lipB (EDM22_05550, A0A3M8AHP5)
  octanoyl-[ACP] + L-lysyl-[protein] = N(6)-octanoyl-L-lysyl-[protein] + holo-[ACP] + H(+) [RHEA:17665]
Step 2 of 2: lipoyl synthase (EC 2.8.1.8). Genes: lipA (EDM22_05555, A0A3M8AJU9)
  [[Fe-S] cluster scaffold protein carrying a second [4Fe-4S](2+) cluster] + N(6)-octanoyl-L-lysyl-[protein] + 2 oxidized [2Fe-2S]-[ferredoxin] + 2 S-adenosyl-L-methionine + 4 H(+) = [[Fe-S] cluster scaffold protein] + N(6)-[(R)-dihydrolipoyl]-L-lysyl-[protein] + 4 Fe(3+) + 2 hydrogen sulfide + 2 5'-deoxyadenosine + 2 L-methionine + 2 reduced [2Fe-2S]-[ferredoxin] [RHEA:16585]

Pathway: protein lipoylation via endogenous pathway (protein modification) in Agromyces tardus.
